Organism: Saccharopolyspora karakumensis. Proteins placed by automatic annotation (unreviewed entries).

Member: assimilatory sulfite reductase (ferredoxin) (EC 1.8.7.1). Genes: nirB (E1202_15460, A0A4R5BR38)
  hydrogen sulfide + 6 oxidized [2Fe-2S]-[ferredoxin] + 3 H2O = sulfite + 6 reduced [2Fe-2S]-[ferredoxin] + 7 H(+) [RHEA:23132]

Pathway: nitrate reduction (assimilation) (nitrogen metabolism) in Saccharopolyspora karakumensis.
